# Multi-process regulation > ppGpp (hyperphosphorylated guanylate) signalling > ppGpp hydrolase (RSH1)

Organism: Elaeis guineensis
Source: MapMan bin assignment (PLAZA 5.0)

Genes assigned to this bin (2):
- p5.00_sc00070_p0069
- p5.00_sc00102_p0029

Identifier: 27.13.3
Parent bin: Multi-process regulation > ppGpp (hyperphosphorylated guanylate) signalling
